L-arabinose degradation via L-ribulose in Cellvibrio japonicus Ueda107

Class: Carbohydrate degradation. Proteins placed by automatic annotation (unreviewed entries).

Sub-pathway: D-xylulose 5-phosphate from L-arabinose (bacterial route)
Step 2 of 3: ribulokinase (EC 2.7.1.16). Genes: araB (CJA_3017, B3PD59)
  L-ribulose + ATP = L-ribulose 5-phosphate + ADP + H(+) [RHEA:22072]
